Fatty acid biosynthesis in Paenibacillus ferrarius

Class: Lipid metabolism. Proteins placed by automatic annotation (unreviewed entries).

Member: beta-ketoacyl-[acyl-carrier-protein] synthase III (EC 2.3.1.180); branched-chain beta-ketoacyl-[acyl-carrier-protein] synthase (EC 2.3.1.300). Genes: fabH (BC351_09375, A0A1V4HAG9), fabH (BC351_00065, A0A1V4HT47)
  malonyl-[ACP] + acetyl-CoA + H(+) = 3-oxobutanoyl-[ACP] + CO2 + CoA [RHEA:12080]
  2-methylpropanoyl-CoA + malonyl-[ACP] + H(+) = 4-methyl-3-oxopentanoyl-[ACP] + CO2 + CoA [RHEA:42268]
  3-methylbutanoyl-CoA + malonyl-[ACP] + H(+) = 5-methyl-3-oxohexanoyl-[ACP] + CO2 + CoA [RHEA:42272]
  (2S)-2-methylbutanoyl-CoA + malonyl-[ACP] + H(+) = (4S)-4-methyl-3-oxohexanoyl-[ACP] + CO2 + CoA [RHEA:42276]
Member: 3-oxoacyl-[acyl-carrier-protein] reductase (EC 1.1.1.100). Genes: BC351_00075 (A0A1V4HSX3)
  a (3R)-hydroxyacyl-[ACP] + NADP(+) = a 3-oxoacyl-[ACP] + NADPH + H(+) [RHEA:17397]
Member: beta-ketoacyl-[acyl-carrier-protein] synthase I (EC 2.3.1.41); beta-ketoacyl-[acyl-carrier-protein] synthase II (EC 2.3.1.179). Genes: BC351_25265 (A0A1V4HKX4), BC351_00085 (A0A1V4HS07)
  a fatty acyl-[ACP] + malonyl-[ACP] + H(+) = a 3-oxoacyl-[ACP] + holo-[ACP] + CO2 [RHEA:22836]
  (9Z)-hexadecenoyl-[ACP] + malonyl-[ACP] + H(+) = 3-oxo-(11Z)-octadecenoyl-[ACP] + holo-[ACP] + CO2 [RHEA:55040]
Other members. Genes: BC351_16485 (A0A1V4HQQ8), acpP (BC351_00080, A0A1V4HS35)
